Phosphatidylethanolamine biosynthesis in Teichococcus aestuarii

Class: Phospholipid metabolism. Proteins placed by automatic annotation (unreviewed entries).

Sub-pathway: phosphatidylethanolamine from CDP-diacylglycerol
Step 2 of 2: phosphatidylserine decarboxylase (EC 4.1.1.65). Genes: psd (CR165_06955, A0A2U1V6X5)
  a 1,2-diacyl-sn-glycero-3-phospho-L-serine + H(+) = a 1,2-diacyl-sn-glycero-3-phosphoethanolamine + CO2 [RHEA:20828]
